Biosynthesis of siderophore group nonribosomal peptides in Enterobacter chengduensis
Subsystem of 2494701.30 (emmamglass/ProbioticsAndWomensHealth), a genome-scale metabolic model of Enterobacter chengduensis. It holds 3 reactions and 3 genes.
The model file names no subsystems; reactions are grouped by the subsystem or pathway that their identifiers have in BiGG, VMH, KEGG or MetaCyc, so a group may be only a fragment of its pathway.
Identifiers like echg:FY206_07100 are KEGG genes, often of other species, which seem to stand in for this genome's matching genes.

1. Isochorismate pyruvate-hydrolase (rxn02177_c), EC 3.3.2.1
   H2O + Isochorismate <-> 2,3-Dihydroxy-2,3-dihydrobenzoate + Pyruvate  (cytosol)
   Genes: echg:FY206_07100

2. (2S,3S)-2,3-dihydro-2,3-dihydroxybenzoate:NAD+ oxidoreductase (rxn38076_c), EC 1.3.1.28
   NAD + 2,3-Dihydroxy-2,3-dihydrobenzoate -> 2,3-Dihydroxybenzoate + NADH + H+  (cytosol)
   Genes: echg:FY206_07105

3. Isochorismate Pyruvate-Lyase (Salicylate-Forming) (rxn04454_c), EC 4.2.99.21
   Isochorismate -> SALC + Pyruvate  (cytosol)
   Genes: amr:AM1_2333

Genes: echg:FY206_07100, amr:AM1_2333, echg:FY206_07105